Organism: Pleurocapsa PCC 7327, genome GCF_000317025.1 (Cyanobacteriota); 8 of 12 orthologous groups of one pathway present.

- ribA, GTP cyclohydrolase II (COG0807; EC 3.5.4.25): PLE7327_RS18070 (WP_015145223.1, 556 aa)
- ArfB, 2-amino-5-formylamino-6-ribosylaminopyrimidin-4-one 5'-monophosphate deformylase (COG1402; EC 3.5.1.102): PLE7327_RS04700 (WP_015142718.1, 270 aa)
- RibD1, Diaminohydroxyphosphoribosylaminopyrimidine deaminase (COG0117; EC 3.5.4.26): PLE7327_RS14720 (WP_015144602.1, 377 aa)
- RibD2, 5-amino-6-(5-phosphoribosylamino)uracil reductase (COG1985; EC 1.1.1.193): PLE7327_RS14720 (WP_015144602.1, 377 aa), PLE7327_RS26010 (WP_015145576.1, 274 aa)
- RibB, 3,4-dihydroxy-2-butanone 4-phosphate synthase (COG0108; EC 4.1.99.12): PLE7327_RS18070 (WP_015145223.1, 556 aa)
- RibE, 6,7-dimethyl-8-ribityllumazine synthase (COG0054; EC 2.5.1.78): PLE7327_RS04150 (WP_015142611.1, 201 aa)
- RibC, Riboflavin synthase (COG0307; EC 2.5.1.9): PLE7327_RS16090 (WP_041392240.1, 229 aa)
- RibF1, FAD synthase (COG0196; EC 2.7.7.2): PLE7327_RS11240 (WP_015143953.1, 345 aa)
Not found in this genome: gch3 (COG2429), RibCA (COG1731), RifK (COG1339), RibL (COG0615)

Pathway or system: Riboflavin/FAD biosynthesis.
